EMBL GEMs Mycoplasma mobile 163K: Nucleotides and nucleic acids
Organism: Mycoplasma mobile 163K
5 reactions and 1 gene.
The model file names no subsystems; reactions are grouped by the subsystem or pathway that their identifiers have in BiGG, VMH, KEGG or MetaCyc, so a group may be only a fragment of its pathway.

- H2O + 3'-AMP → Adenosine + Phosphate in the cytosol. 3  nucleotidase  3  AMP (EC 3.1.3.6), encoded by WP_011264619.1.
- H2O + 3'-cmp → Cytidine + Phosphate in the cytosol. 3  nucleotidase  3  cMP (EC 3.1.3.6), encoded by WP_011264619.1.
- H2O + 3'-GMP → Guanosine + Phosphate in the cytosol. 3  nucleotidase  guanosine 3  phosphate (EC 3.1.3.6), encoded by WP_011264619.1.
- GTP + NAD+ → GDP + H+ + NADP+ in the cytosol. NAD kinase  GTP (EC 2.7.1.23), no gene assigned.
- DTTP + NAD+ → DTDP + H+ + NADP+ in the cytosol. NAD kinase  dTTP (EC 2.7.1.23), no gene assigned.